DNA replication in Vreelandella zhuhanensis

Class: Genetic information processing. Proteins placed by automatic annotation (unreviewed entries).

Member: ribonucleoside-diphosphate reductase (EC 1.17.4.1). Genes: GPM19_10835 (A0A7X3H1W7), GPM19_10830 (A0A7X3H2Y1)
  a 2'-deoxyribonucleoside 5'-diphosphate + [thioredoxin]-disulfide + H2O = a ribonucleoside 5'-diphosphate + [thioredoxin]-dithiol [RHEA:23252]
